Organism: Flagellimonas aquimarina. Proteins placed by automatic annotation (unreviewed entries).

Sub-pathway: 1,4-dihydroxy-2-naphthoate from chorismate
Step 2 of 7: 2-succinyl-5-enolpyruvyl-6-hydroxy-3-cyclohexene-1-carboxylic-acid synthase (EC 2.2.1.9). Genes: menD (DKG77_12750, A0A316KYZ9)
  isochorismate + 2-oxoglutarate + H(+) = 5-enolpyruvoyl-6-hydroxy-2-succinyl-cyclohex-3-ene-1-carboxylate + CO2 [RHEA:25593]
Step 6 of 7: 1,4-dihydroxy-2-naphthoyl-CoA synthase (EC 4.1.3.36). Genes: menB (DKG77_11955, A0A316L1R7)
  2-succinylbenzoyl-CoA + H(+) = 1,4-dihydroxy-2-naphthoyl-CoA + H2O [RHEA:26562]

Pathway: 1,4-dihydroxy-2-naphthoate biosynthesis (quinol/quinone metabolism) in Flagellimonas aquimarina.
